Beta-alanine biosynthesis I

Organism: Beta vulgaris
Source: Plant Reactome R-BVU-1119567; GO: beta-alanine biosynthetic process (GO:0019483)

Inferred computationally, by protein orthology, from the curated rice pathway; names of forms and residue numbers follow that pathway's proteins.

Parent pathway: Amino acid biosynthesis

Steps, following the curated links (steps without a link are placed after those that make their inputs):

Step 1: Conversion of spermidine to spermine
Inputs: SPM + H2O2 + 3-aminopropionaldehyde
Outputs: O2 + SPN + H2O
Takes place in: cytosol
Catalyst: LOC104884237 [plasma membrane], spermine oxidase activity (EC 1.5.3.16)
Where:
  SPM = spermidine(3+)
  3-aminopropionaldehyde = 3-aminopropanal
  SPN = spermine(4+)

Step 2: Conversion of spermine to spermidine
Inputs: SPN + O2 + H2O
Outputs: SPM + H2O2 + 3-aminopropionaldehyde
Takes place in: cytosol
Catalyst: Homologues of PAO6 [plasma membrane], spermine oxidase activity (EC 1.5.3.16)
Where:
  Homologues of PAO6 = any of LOC104899694, LOC104908694

Step 3: Conversion of spermidine to 1,3-diaminopropane
Inputs: H2O + hydrogen acceptor + SPM
Outputs: hydrogen donor + 4-aminobutanal + 1,3-diaminopropane
Takes place in: cytosol
Catalyst: Homologues of PAO6 [plasma membrane], obsolete spermidine oxidase (propane-1,3-diamine-forming) activity (EC 1.5.3.14)
Where:
  1,3-diaminopropane = trimethylenediamine
Leads to: step 4

Step 4: Conversion of 1,3-diaminopropane to 3-aminopropionaldehyde
Inputs: 1,3-diaminopropane + H2O + O2
Outputs: 3-aminopropionaldehyde + NH3 + H2O2
Takes place in: cytosol
Catalyst: Amine oxidase, primary methylamine oxidase activity (EC 1.4.3.21)
Where:
  Amine oxidase = any of Homologues of Amine oxidase, LOC104894341
  Homologues of Amine oxidase = any of LOC104894341, LOC104897280
Leads to: step 5

Step 5: Conversion of 3-aminopropionaldehyde to beta-alanine
Inputs: 3-aminopropionaldehyde + NAD(P)+ + H2O
Outputs: b-Ala + NAD(P)H
Takes place in: cytosol
Catalyst: Aldehyde dehydrogenase, aldehyde dehydrogenase (NAD+) activity (EC 1.2.1.3)
Where:
  NAD(P)+ = any of NAD+, NADP+
  b-Ala = beta-alanine zwitterion
  NAD(P)H = any of NADH, NADPH
  Aldehyde dehydrogenase = any of LOC104899742, Homologues of Aldehyde dehydrogenase
  Homologues of Aldehyde dehydrogenase = any of LOC104895106, LOC104889977
Leads on, in another pathway, to: Beta-alanine methylation (in Beta-alanine betaine biosynthesis); Beta-alanine betaine biosynthesis

Genes (8): LOC104884237, LOC104889977, LOC104894341, LOC104895106, LOC104897280, LOC104899694, LOC104899742, LOC104908694